Pathway: Phenylalanine metabolism - Formicincola oecophyllae
KEGG pathway swf00360
Organism: Formicincola oecophyllae (Prokaryotes > Bacteria > Alphaproteobacteria > Formicincola)
Projected from a reference pathway through KEGG orthologs, so not all of it need apply to this organism.
Class: Metabolism > Amino acid metabolism

Reactions:
Phenylpyruvate <=> L-Phenylalanine. L-Phenylalanine + 2-Oxoglutarate <=> Phenylpyruvate + L-Glutamate (R00694, EC 2.6.1.1, 2.6.1.9). Catalysed by aspartate aminotransferase: E3E12_01140, E3E12_01145; histidinol-phosphate aminotransferase: E3E12_05850.

Compounds on the reference map, across all species:
Pyruvate; Acetyl-CoA; Succinate; L-Phenylalanine; L-Tyrosine; Acetaldehyde; Succinyl-CoA; Fumarate; Phenylpyruvate; trans-Cinnamate; Benzoyl-CoA; Phenylacetyl-CoA; 2-Hydroxy-2,4-pentadienoate; Phenylacetaldehyde; 4-Hydroxyphenylacetate; 3-(2-Hydroxyphenyl)propanoate; trans-2-Hydroxycinnamate; alpha-Oxo-benzeneacetic acid; 3-Oxoadipyl-CoA; D-Phenylalanine; 2-Phenylacetamide; 2-Hydroxy-3-phenylpropenoate; N-Acetyl-L-phenylalanine; 4-Hydroxy-2-oxopentanoate; 3-(2,3-Dihydroxyphenyl)propanoate; Phenylacetylglutamine; 2-Hydroxy-6-oxonona-2,4-diene-1,9-dioate; Phenethylamine; 3-Hydroxyphenylacetate; Phenylacetylglycine; Phenyllactate; Phenylpropanoate; 2-Hydroxyphenylacetate; Phenylethyl alcohol; 2,6-Dihydroxyphenylacetate; Phenylacetic acid; 3-(3-Hydroxyphenyl)propanoic acid; cis-3-(Carboxy-ethyl)-3,5-cyclo-hexadiene-1,2-diol; trans-3-Hydroxycinnamate; cis-3-(3-Carboxyethenyl)-3,5-cyclohexadiene-1,2-diol; trans-2,3-Dihydroxycinnamate; 2-Hydroxy-6-ketononatrienedioate; 5-Carboxy-2-pentenoyl-CoA; (3S)-3-Hydroxyadipyl-CoA; Phenylglyoxylyl-CoA; 3-Oxo-5,6-dehydrosuberyl-CoA; 3-Oxo-5,6-dehydrosuberyl-CoA semialdehyde; 2-Oxepin-2(3H)-ylideneacetyl-CoA; 2-(1,2-Epoxy-1,2-dihydrophenyl)acetyl-CoA; Polyporic acid; Ascocorynin

Related pathways:
Glycolysis / Gluconeogenesis; Citrate cycle (TCA cycle); Tyrosine metabolism; Phenylalanine, tyrosine and tryptophan biosynthesis
